A/V-type ATP synthase in Halopenitus persicus CBA1233

Genome GCF_002355635.1 (Euryarchaeota); 8 of 8 orthologous groups present.

- NtpA, Archaeal/vacuolar-type H+-ATPase catalytic subunit A/Vma1 (COG1155; EC 7.1.2.2): CPZ00_RS08995 (WP_096390583.1, 590 aa)
- NtpB, Archaeal/vacuolar-type H+-ATPase subunit B/Vma2 (COG1156; EC 7.1.2.2): CPZ00_RS09000 (WP_096390584.1, 473 aa)
- NtpI, Archaeal/vacuolar-type H+-ATPase subunit I/STV1 (COG1269; EC 7.1.2.2): CPZ00_RS08970 (WP_096390579.1, 713 aa)
- NtpE, Archaeal/vacuolar-type H+-ATPase subunit E/Vma4 (COG1390; EC 7.1.2.2): CPZ00_RS08980 (WP_096390580.1, 192 aa)
- NtpD, Archaeal/vacuolar-type H+-ATPase subunit D/Vma8 (COG1394; EC 7.1.2.2): CPZ00_RS09005 (WP_096390585.1, 225 aa)
- NtpF, Archaeal/vacuolar-type H+-ATPase subunit F/Vma7 (COG1436; EC 7.1.2.2): CPZ00_RS08990 (WP_096390582.1, 109 aa)
- NtpC, Archaeal/vacuolar-type H+-ATPase subunit C/Vma6 (COG1527; EC 7.1.2.2): CPZ00_RS08985 (WP_096390581.1, 348 aa)
- NtpH, Archaeal/vacuolar-type H+-ATPase subunit H (COG2811; EC 7.1.2.2): CPZ00_RS08965 (WP_096390578.1, 110 aa)
